Organism: Sphingomonas xinjiangensis. Proteins placed by automatic annotation (unreviewed entries).

Member: trehalose-phosphatase (EC 3.1.3.12). Genes: FHT02_001660 (A0A840YEN3)
  alpha,alpha-trehalose 6-phosphate + H2O = alpha,alpha-trehalose + phosphate [RHEA:23420]
Other members. Genes: FHT02_002166 (A0A840YMB9)

Pathway: trehalose biosynthesis (glycan biosynthesis) in Sphingomonas xinjiangensis.
